Fatty acid biosynthesis in Pedobacter petrophilus

Class: Lipid metabolism. Proteins placed by automatic annotation (unreviewed entries).

Member: enoyl-[acyl-carrier-protein] reductase (NADH) (EC 1.3.1.9); trans-2-enoyl-CoA reductase (NAD(+)) (EC 1.3.1.44). Genes: fabV (GJU39_03080, A0A7K0FV00)
  a 2,3-saturated acyl-[ACP] + NAD(+) = a (2E)-enoyl-[ACP] + NADH + H(+) [RHEA:10240]
  a 2,3-saturated acyl-CoA + NAD(+) = a (2E)-enoyl-CoA + NADH + H(+) [RHEA:18177]
Member: beta-ketoacyl-[acyl-carrier-protein] synthase III (EC 2.3.1.180). Genes: fabH (GJU39_08780, A0A7K0FXT2), fabH (GJU39_08840, A0A7K0FYN7)
  malonyl-[ACP] + acetyl-CoA + H(+) = 3-oxobutanoyl-[ACP] + CO2 + CoA [RHEA:12080]
Member: 3-oxoacyl-[acyl-carrier-protein] reductase (EC 1.1.1.100). Genes: fabG (GJU39_00560, A0A7K0FTA8)
  a (3R)-hydroxyacyl-[ACP] + NADP(+) = a 3-oxoacyl-[ACP] + NADPH + H(+) [RHEA:17397]
Member: beta-ketoacyl-[acyl-carrier-protein] synthase I (EC 2.3.1.41); beta-ketoacyl-[acyl-carrier-protein] synthase II (EC 2.3.1.179). Genes: fabF (GJU39_08185, A0A7K0FWS4), fabF (GJU39_13990, A0A7K0G038)
  a fatty acyl-[ACP] + malonyl-[ACP] + H(+) = a 3-oxoacyl-[ACP] + holo-[ACP] + CO2 [RHEA:22836]
  (9Z)-hexadecenoyl-[ACP] + malonyl-[ACP] + H(+) = 3-oxo-(11Z)-octadecenoyl-[ACP] + holo-[ACP] + CO2 [RHEA:55040]
Other members. Genes: accB (GJU39_08845, A0A7K0FXE4), acpP (GJU39_14945, A0A7K0G198), acpP (GJU39_13995, A0A7K0G1S2)
